Organism: Rattus norvegicus (translated from human by orthology)
Evidence: text mining, prediction, high-throughput screens or automatic expansion of pathway diagrams; not curated as such by hand

Text-mined or predicted regulation:
Prkcb (Protein kinase C beta type) acts on [this gene product] [NetworKIN; PMID 17570479]
A6KCI3 induces transcription of [this gene product] [ExTRI; PMID 8663317]
A6KMK2 induces transcription of [this gene product] [ExTRI; PMID 10935538]
Dlx5 induces transcription of [this gene product] [ExTRI; PMID 19393622]
Egr1 induces transcription of [this gene product] [ExTRI, PAZAR, DoRothEA confidence D; PMID 12421350]
Kcnip2 (A-type potassium channel modulatory protein KCNIP2) induces transcription of [this gene product] [ExTRI; PMID 21486818]
Mef2a induces transcription of [this gene product] [ExTRI; PMID 22578382]
Sp7 induces transcription of [this gene product] [ExTRI; PMID 23402759]
Transcription factors without a cited paper, each regulates transcription of [this gene product]: A0A8I5ZMQ8, Esr1, Zfp263 [PAZAR, DoRothEA confidence D]; Nr2f6, Prdm14 [ReMap, DoRothEA confidence D]; Rfx1 [HOCOMOCO, JASPAR, ReMap, DoRothEA confidence C]

Target: Camk2a
Identifier: F1LZG4